# Benzoate degradation - Gulosibacter molinativorax
KEGG pathway gmn00362
Organism: Gulosibacter molinativorax (Prokaryotes > Bacteria > Actinomycetota > Gulosibacter)
Projected from a reference pathway through KEGG orthologs, so not all of it need apply to this organism.
Class: Metabolism > Xenobiotics biodegradation and metabolism

Reactions:
* 2-Hydroxycyclohexane-1-carbonyl-CoA => 2-Oxocyclohexane-1-carbonyl-CoA. 2-Hydroxycyclohexane-1-carbonyl-CoA + NAD+ <=> 2-Oxocyclohexane-1-carbonyl-CoA + NADH + H+ (R05582, EC 1.1.1.-). Catalysed by 2-hydroxycyclohexanecarboxyl-CoA dehydrogenase: badH (GMOLON4_1018), fabG21 (GMOLON4_953).
* Catechol => 2-Hydroxymuconate semialdehyde. Catechol + Oxygen <=> 2-Hydroxymuconate semialdehyde (R00816, EC 1.13.11.2). Catalysed by catechol 2,3-dioxygenase: catE (GMOLON4_559).
* 2-Hydroxymuconate <=> gamma-Oxalocrotonate (R03966, EC 5.3.2.6). Catalysed by 4-oxalocrotonate tautomerase: GMOLON4_1518.
* 3-Oxoadipyl-CoA => Succinyl-CoA + Acetyl-CoA. Succinyl-CoA + Acetyl-CoA <=> CoA + 3-Oxoadipyl-CoA (R00829, EC 2.3.1.16). Catalysed by acetyl-CoA acyltransferase: atoB (GMOLON4_2252), fadA (GMOLON4_655).
* 2-Carboxy-2,5-dihydro-5-oxofuran-2-acetate <=> 2-Oxo-2,3-dihydrofuran-5-acetate. 2-Carboxy-2,5-dihydro-5-oxofuran-2-acetate <=> 2-Oxo-2,3-dihydrofuran-5-acetate + CO2 (R03470, EC 4.1.1.44). Catalysed by 4-carboxymuconolactone decarboxylase: pcaC (GMOLON4_2253).
* 3-Oxopimeloyl-CoA => Glutaryl-CoA. 3-Oxopimeloyl-CoA + CoA <=> Glutaryl-CoA + Acetyl-CoA (R05586, EC 2.3.1.16). Catalysed by acetyl-CoA acyltransferase: atoB, fadA.
* Glutaryl-CoA => Crotonoyl-CoA. Glutaryl-CoA + Electron-transferring flavoprotein <=> Crotonoyl-CoA + Reduced electron-transferring flavoprotein + CO2 (R02488, EC 1.3.8.6). Catalysed by glutaryl-CoA dehydrogenase: gcdH (GMOLON4_1238), acd (GMOLON4_2106), mmgC (GMOLON4_304), gcdH (GMOLON4_3043), mmgC (GMOLON4_886).
* (S)-3-Hydroxybutanoyl-CoA => Acetoacetyl-CoA. (S)-3-Hydroxybutanoyl-CoA + NADP+ <=> Acetoacetyl-CoA + NADPH + H+ (R01976, EC 1.1.1.157). Catalysed by 3-hydroxybutyryl-CoA dehydrogenase: hbd (GMOLON4_1236), paaH (GMOLON4_1457), hbd (GMOLON4_629), mmgB (GMOLON4_911).
* Acetoacetyl-CoA => Acetyl-CoA. 2 Acetyl-CoA <=> CoA + Acetoacetyl-CoA (R00238, EC 2.3.1.16, 2.3.1.9). Catalysed by acetyl-CoA C-acetyltransferase: fadA (GMOLON4_1237), paaJ (GMOLON4_1823), phbA (GMOLON4_2248); acetyl-CoA acyltransferase: atoB, fadA.
* 3-Sulfocatechol => 2-Hydroxymuconate. 3-Sulfocatechol + Oxygen + H2O <=> 2-Hydroxymuconate + Sulfite (R07795, EC 1.13.11.2). Catalysed by catechol 2,3-dioxygenase: catE.
